Pathway: Carbapenem biosynthesis - Desulforamulus ruminis
KEGG pathway dru00332
Organism: Desulforamulus ruminis (Prokaryotes > Bacteria > Clostridia > Desulforamulus)
Genes are placed on KEGG's reference pathway by orthology. The organism may not use every step.
Class: Metabolism > Biosynthesis of other secondary metabolites

Carbapenems are broad-spectrum beta-lactam antibiotics, which are often considered as the antibiotics of last resort. A naturally occurring carbapenem, thienamycin, was first discovered in Streptomyces cattleya. This diagram shows how a simple carbapenem, carbapenem-3-carboxylate, is synthesized from malonyl-CoA and pyrroline-5-carboxylate. For structurally complex carbapenems, such as thienamycin, olivanic acid, epi-thienamycin and carbapenems of the OA-6129 group, uncertainty remains about the mechanism and timing for the inversion of the C-5 carbapenam bridgehead, the desaturation of the C-2/C-3 bond and the attachment of the C-2 and C-6 side chains.

Reactions
- L-Glutamate => L-Glutamyl 5-phosphate. ATP + L-Glutamate <=> ADP + L-Glutamyl 5-phosphate (R00239, EC 2.7.2.11). Catalysed by glutamate 5-kinase: Desru_2912.
- L-Glutamyl 5-phosphate => L-Glutamate 5-semialdehyde. L-Glutamate 5-semialdehyde + Orthophosphate + NADP+ <=> L-Glutamyl 5-phosphate + NADPH + H+ (R03313, EC 1.2.1.41). Catalysed by glutamate-5-semialdehyde dehydrogenase: Desru_2913.

Compounds on the reference map, across all species
CoA; L-Glutamate; Malonyl-CoA; L-Cysteine; L-Proline; Pantetheine; Pantetheine 4'-phosphate; L-Glutamate 5-semialdehyde; L-Glutamyl 5-phosphate; (S)-1-Pyrroline-5-carboxylate; Thienamycin; (5R)-Carbapen-2-em-3-carboxylate; Epithienamycin E; (2S,5S)-trans-Carboxymethylproline; (3S,5S)-Carbapenam-3-carboxylic acid; 8-Dehydroxythienamycin; Northienamycin; OA-6129 B1; OA-6129 B2; N-Acetylthienamycin; Epithienamycin F; OA-6129 A; OA-6129 C; MM 4550; Deacetylepithienamycin F; C20817; C20818; C20819; 2,3-Dihydrothienamycin; C20821; C20822; C20823

Related pathways
- Arginine and proline metabolism
